AGORA2 Lachnospiraceae nov ERR2230050: genome-scale metabolic model of Lachnospiraceae nov ERR2230050 (version 2.01)
AGORA2 reconstructs the metabolism of human-associated microbes: drafts from KBase/ModelSEED refined with the DEMETER pipeline (Heinken et al. 2023, PMID 36658342).

The model has 1178 reactions, 1077 metabolites and 1123 genes. Metabolites by compartment: cytoplasm 946, extracellular 131.
Reactions are grouped by the subsystem they have in other AGORA2 strains.

Subsystems (reactions, genes):
- Glycerophospholipid metabolism: 156, 27
- Transport, extracellular: 142, 275
- Exchange/demand reaction: 142, 117
- Fatty acid synthesis: 88, 16
- Nucleotide interconversion: 53, 53
- Cell wall biosynthesis: 38, 25
- Glycolysis/gluconeogenesis: 29, 53
- Vitamin B12 metabolism: 25, 16
- Valine, leucine, and isoleucine metabolism: 24, 24
- Pentose phosphate pathway: 23, 59
- Starch and sucrose metabolism: 20, 20
- NAD metabolism: 19, 16
- Pyruvate metabolism: 18, 31
- Peptide metabolism: 18, 4
- Glycine, serine, alanine, and threonine metabolism: 17, 30
- Arginine and proline metabolism: 16, 20
- Aminosugar metabolism: 16, 29
- Methionine and cysteine metabolism: 16, 23
- Terpenoid backbone biosynthesis: 14, 10
- Pyrimidine catabolism: 14, 11
- Pentose and glucuronate interconversions: 13, 22
- Folate metabolism: 13, 12
- Fructose and mannose metabolism: 13, 35
- Ubiquinone and other terpenoid-quinone biosynthesis: 12, 0
- Pyrimidine synthesis: 12, 22
- Vitamin B6 metabolism: 11, 9
- Purine catabolism: 11, 27
- Purine synthesis: 11, 10
- Histidine metabolism: 11, 11
- Phenylalanine metabolism: 11, 12
- Vitamin B2 metabolism: 10, 11
- Citric acid cycle: 10, 15
- Tryptophan metabolism: 9, 9
- Thiamine metabolism: 9, 15
- Respiration: 9, 11
- Fatty acid oxidation: 8, 5
- CoA synthesis: 8, 8
- Alanine and aspartate metabolism: 8, 12
- Glyoxylate and dicarboxylate metabolism: 8, 12
- Lysine metabolism: 7, 13
- Urea cycle: 7, 12
- Ascorbate and aldarate metabolism: 6, 5
- Tyrosine metabolism: 6, 9
- Inositol phosphate metabolism: 6, 4
- Glutamate metabolism: 6, 13
- Plant polysaccharide degradation: 5, 15
- Propanoate metabolism: 4, 10
- Nucleotide salvage pathway: 4, 3
- Cholesterol metabolism: 4, 4
- Galactose metabolism: 4, 12
- Unassigned: 4, 7
- Butanoate metabolism: 3, 4
- Heme synthesis: 3, 3
- Lipopolysaccharide biosynthesis: 3, 5
- Glutathione metabolism: 2, 4
- Biotin metabolism: 2, 5
- Nucleotide sugar metabolism: 2, 3
- Biosynthesis of siderophore group nonribosomal peptides: 2, 3
- Naphthalene degradation: 2, 3
- ROS detoxification: 2, 4
- Benzoate degradation: 1, 1
- tRNA Charging: 1, 1
- Squalene and cholesterol synthesis: 1, 1
- Oxidative phosphorylation: 1, 2
- Lipoate metabolism: 1, 1
- Selenoamino acid metabolism: 1, 1
- Others: 1, 1
- Sulfur metabolism: 1, 3
- Reactions with no subsystem: 1, 0